One subsystem of EMBL GEMs Xanthomonas maliensis M97, a genome-scale metabolic model of Xanthomonas maliensis M97: 4 reactions and 3 genes.
The model file names no subsystems; reactions are grouped by the subsystem or pathway that their identifiers have in BiGG, VMH, KEGG or MetaCyc, so a group may be only a fragment of its pathway.

1. 3-hydroxyacyl-CoA dehydratase (3-hydroxyisobutyryl-CoA) (mitochondria), EC 4.2.1.17
   H2O + 2-Methylprop-2-enoyl-CoA -> (S)-3-Hydroxyisobutyryl-CoA  (cytosol)

2. 2 Methylprop 2 enoyl CoA  2 Methylbut 2 enoyl CoA, EC 4.2.1.17
   H2O + Trans-2-Methylbut-2-enoyl-CoA <-> (S)-3-Hydroxy-2-methylbutyryl-CoA  (cytosol)
   Genes: WP_022973360.1

3. 3 hydroxyacyl CoA dehydrogenase  2 Methylacetoacetyl CoA, EC 1.1.1.35
   NAD+ + (S)-3-Hydroxy-2-methylbutyryl-CoA <-> H+ + NADH + 2-Methyl-3-acetoacetyl-CoA  (cytosol)
   Genes: WP_022973084.1

4. 2-Methylacetyl-CoA thiolase, EC 2.3.1.9
   CoA + 2-Methyl-3-acetoacetyl-CoA -> Acetyl-CoA + Propanoyl-CoA  (cytosol)
   Genes: WP_022973085.1

Subsystem: Valine, leucine and isoleucine degradation